Organism: Babjeviella inositovora NRRL Y-12698. Proteins placed by automatic annotation (unreviewed entries).

Member: phosphatidylethanolamine N-methyltransferase (EC 2.1.1.17). Genes: BABINDRAFT_163382 (A0A1E3QJ83)
  a 1,2-diacyl-sn-glycero-3-phosphoethanolamine + S-adenosyl-L-methionine = a 1,2-diacyl-sn-glycero-3-phospho-N-methylethanolamine + S-adenosyl-L-homocysteine + H(+) [RHEA:11164]
Member: phosphatidyl-N-methylethanolamine N-methyltransferase (EC 2.1.1.71). Genes: BABINDRAFT_8281 (A0A1E3QNW3)
  a 1,2-diacyl-sn-glycero-3-phospho-N,N-dimethylethanolamine + S-adenosyl-L-methionine = a 1,2-diacyl-sn-glycero-3-phosphocholine + S-adenosyl-L-homocysteine + H(+) [RHEA:32739]
  a 1,2-diacyl-sn-glycero-3-phospho-N-methylethanolamine + S-adenosyl-L-methionine = a 1,2-diacyl-sn-glycero-3-phospho-N,N-dimethylethanolamine + S-adenosyl-L-homocysteine + H(+) [RHEA:32735]

Pathway: phosphatidylcholine biosynthesis (phospholipid metabolism) in Babjeviella inositovora NRRL Y-12698.
